Organism: Adlercreutzia hattorii. Proteins placed by automatic annotation (unreviewed entries).

Member: UDP-glucose 4-epimerase (EC 5.1.3.2). Genes: galE (ADCFC_01360, A0A6F8SJ02)
  UDP-alpha-D-glucose = UDP-alpha-D-galactose [RHEA:22168]

Pathway: galactose metabolism (carbohydrate metabolism) in Adlercreutzia hattorii.
